Fluorobenzoate degradation - Streptomyces sp. NL15-2K
KEGG pathway kbu00364
Organism: Streptomyces sp. NL15-2K (Prokaryotes > Bacteria > Actinomycetota > Streptomyces)
The steps and any description are KEGG's general ones. This genome's genes are matched to them by orthology.
Class: Metabolism > Xenobiotics biodegradation and metabolism

## Reactions
2-Bromomaleylacetate => 2-Maleylacetate. 2-Bromomaleylacetate + NADH + H+ <=> 2-Maleylacetate + NAD+ + Bromide (R07781, EC 1.3.1.32). Catalysed by maleylacetate reductase: Q4V64_04035, Q4V64_33930, Q4V64_47930.
Bromoxynil => 3,5-Dibromo-4-hydroxybenzamide. Bromoxynil + H2O <=> 3,5-Dibromo-4-hydroxybenzamide (R07780, EC 4.2.1.84). Catalysed by nitrile hydratase subunit alpha: nthA (Q4V64_01770); nitrile hydratase subunit beta: nthB (Q4V64_01765).
3-Fluorocatechol => 2-Fluoro-cis,cis-muconate. 3-Fluorocatechol + Oxygen <=> 2-Fluoro-cis,cis-muconate (R08114, EC 1.13.11.1). Catalysed by catechol 1,2-dioxygenase: Q4V64_04790.
5-Fluoromuconolactone => 2-Maleylacetate. 5-Fluoromuconolactone + H2O <=> 2-Maleylacetate + Hydrofluoric acid (R08120, EC 3.1.1.45). Catalysed by carboxymethylenebutenolidase: Q4V64_39585, Q4V64_52400, Q4V64_00475, Q4V64_01400.
4-Fluorocatechol => 3-Fluoro-cis,cis-muconate. 4-Fluorocatechol + Oxygen <=> 3-Fluoro-cis,cis-muconate (R08115, EC 1.13.11.1). Catalysed by catechol 1,2-dioxygenase: Q4V64_04790.
4-Fluoromuconolactone => 2-Maleylacetate. 4-Fluoromuconolactone + H2O <=> 2-Maleylacetate + Hydrofluoric acid (R08121, EC 3.1.1.45). Catalysed by carboxymethylenebutenolidase: Q4V64_39585, Q4V64_52400, Q4V64_00475, Q4V64_01400.
